Sulfur metabolism - Acidobacterium capsulatum
KEGG pathway aca00920
Organism: Acidobacterium capsulatum (Prokaryotes > Bacteria > Acidobacteriota > Acidobacterium)
Genes are placed on KEGG's reference pathway by orthology. The organism may not use every step.
Class: Metabolism > Energy metabolism

Sulfur is an essential element for life and the metabolism of organic sulfur compounds plays an important role in the global sulfur cycle. Sulfur occurs in various oxidation states ranging from +6 in sulfate to -2 in sulfide (H2S). Sulfate reduction can occur in both an energy consuming assimilatory pathway and an energy producing dissimilatory pathway. The assimilatory pathway, which is found in a wide range of organisms, produces reduced sulfur compounds for the biosynthesis of S-containing amino acids and does not lead to direct excretion of sulfide. In the dissimilatory pathway, which is restricted to obligatory anaerobic bacterial and archaeal lineages, sulfate (or sulfur) is the terminal electron acceptor of the respiratory chain producing large quantities of inorganic sulfide. Both pathways start from the activation of sulfate by reaction with ATP to form adenylyl sulfate (APS). In the assimilatory pathway APS is converted to 3'-phosphoadenylyl sulfate (PAPS) and then reduced to sulfite, and sulfite is further reduced to sulfide by the assimilatory sulfite reductase. In the dissimilatory pathway APS is directly reduced to sulfite, and sulfite is further reduced to sulfide by the dissimilatory sulfite reductase. The capacity for oxidation of sulfur is quite widespread among bacteria and archaea, comprising phototrophs and chemolithoautotrophs. The SOX (sulfur-oxidation) system is a well-known sulfur oxidation pathway and is found in both photosynthetic and non-photosynthetic sulfur-oxidizing bacteria. Green sulfur bacteria and purple sulfur bacteria carry out anoxygenic photosynthesis with reduced sulfur compounds such as sulfide and elemental sulfur, as well as thiosulfate (in some species with the SOX system), as the electron donor for photoautotrophic growth. In some chemolithoautotrophic sulfur oxidizers (such as Thiobacillus denitrificans), it has been suggested that dissimilatory sulfur reduction enzymes operate in the reverse direction, forming a sulfur oxidation pathway from sulfite to APS and then to sulfate.

Assimilatory sulfate reduction, sulfate => H2S (module M00176, complete in this genome)
1. Sulfate <=> Adenylyl sulfate. ATP + Sulfate <=> Diphosphate + Adenylyl sulfate (R00529, EC 2.7.7.4). Catalysed by sulfate adenylyltransferase subunit 1: cysN (ACP_1804); sulfate adenylyltransferase subunit 2: cysD (ACP_1805).
2. Adenylyl sulfate => 3'-Phosphoadenylyl sulfate. ATP + Adenylyl sulfate <=> ADP + 3'-Phosphoadenylyl sulfate (R00509, EC 2.7.1.25). Catalysed by adenylylsulfate kinase: cysC (ACP_1166).
3. 3'-Phosphoadenylyl sulfate => Sulfite. Thioredoxin + 3'-Phosphoadenylyl sulfate <=> Thioredoxin disulfide + Sulfite + Adenosine 3',5'-bisphosphate (R02021, EC 1.8.4.8). Catalysed by phosphoadenosine phosphosulfate reductase: ACP_1803.
4. Sulfite <=> Hydrogen sulfide. Hydrogen sulfide + 6 Oxidized ferredoxin + 3 H2O <=> Sulfite + 6 Reduced ferredoxin + 6 H+ (R00859, EC 1.8.7.1). Catalysed by sulfite reductase (ferredoxin): nirA (ACP_3020).

Cysteine biosynthesis, serine => cysteine (module M00021, complete in this genome)
1. L-Serine => O-Acetyl-L-serine. L-Serine + Acetyl-CoA <=> O-Acetyl-L-serine + CoA (R00586, EC 2.3.1.30). Catalysed by serine O-acetyltransferase: cysE (ACP_2728).
2. O-Acetyl-L-serine + Hydrogen sulfide => L-Cysteine. O-Acetyl-L-serine + Hydrogen sulfide <=> L-Cysteine + Acetate (R00897, EC 2.5.1.47). Catalysed by cysteine synthase: cysK2 (ACP_2729).

Further reactions
- Thiosulfate => Tetrathionate. 2 Thiosulfate + 2 Ferricytochrome c <=> Tetrathionate + 2 Ferrocytochrome c (R00029, EC 1.8.2.2). Catalysed by thiosulfate dehydrogenase: ACP_0532, ACP_2403.
- 3'-Phosphoadenylyl sulfate => Adenylyl sulfate. 3'-Phosphoadenylyl sulfate + H2O <=> Adenylyl sulfate + Orthophosphate (R00508, EC 3.1.3.7). Catalysed by bifunctional oligoribonuclease and PAP phosphatase NrnA: ACP_1066.
- Dimethyl sulfone => Methanesulfonic acid. Dimethyl sulfone + 2 Reduced FMN + 2 Oxygen <=> Methanesulfonic acid + Formaldehyde + 2 FMN + 2 H2O (R10203, EC 1.14.14.35). Catalysed by dimethylsulfone monooxygenase: msuD (ACP_2062).

Modules complete in this genome
- Cysteine biosynthesis, serine => cysteine (M00021)
- Assimilatory sulfate reduction, sulfate => H2S (M00176)
